Pathway: Glycolysis / Gluconeogenesis - Cucurbita pepo subsp. pepo (vegetable marrow)
KEGG pathway cpep00010
Organism: Cucurbita pepo subsp. pepo (vegetable marrow) (Eukaryotes > Plants > Eudicots > Cucumber family)
Genes are placed on KEGG's reference pathway by orthology. The organism may not use every step.
Class: Metabolism > Carbohydrate metabolism

Glycolysis is the process of converting glucose into pyruvate and generating small amounts of ATP (energy) and NADH (reducing power). It is a central pathway that produces important precursor metabolites: six-carbon compounds of glucose-6P and fructose-6P and three-carbon compounds of glycerone-P, glyceraldehyde-3P, glycerate-3P, phosphoenolpyruvate, and pyruvate. Acetyl-CoA, another important precursor metabolite, is produced by oxidative decarboxylation of pyruvate. When the enzyme genes of this pathway are examined in completely sequenced genomes, the reaction steps of three-carbon compounds from glycerone-P to pyruvate form a conserved core module, which is found in almost all organisms and which sometimes contains operon structures in bacterial genomes. Gluconeogenesis is a synthesis pathway of glucose from noncarbohydrate precursors. It is essentially a reversal of glycolysis with minor variations of alternative paths.

Glycolysis (Embden-Meyerhof pathway), glucose => pyruvate (module M00001, complete in this genome):
1. alpha-D-Glucose => alpha-D-Glucose 6-phosphate. ATP + alpha-D-Glucose <=> ADP + alpha-D-Glucose 6-phosphate (R01786, EC 2.7.1.1). Catalysed by hexokinase: 111777790, 111780007, 111780365, 111805175, HKL3 (111803143), 111798227, 111792665, 111794881, HXK3 (111797133), 111792250.
2. alpha-D-Glucose 6-phosphate <=> D-Fructose 6-phosphate (R13199, EC 5.3.1.9). Catalysed by glucose-6-phosphate isomerase: 111805518, 111798623, PGI1 (111798636).
3. D-Fructose 6-phosphate => D-Fructose 1,6-bisphosphate. ATP + D-Fructose 6-phosphate <=> ADP + D-Fructose 1,6-bisphosphate (R00756, EC 2.7.1.11). Catalysed by 6-phosphofructokinase 1: 111780677, 111788689, 111779813, 111780304, 111793951, PFK2 (111804266), 111809801.
4. D-Fructose 1,6-bisphosphate <=> Glycerone phosphate + D-Glyceraldehyde 3-phosphate (R01068, EC 4.1.2.13). Catalysed by fructose-bisphosphate aldolase, class I: 111786486, 111787723, 111781867, 111784549, 111784315, 111776953, 111791807, 111803562, 111795850, 111800274, 111808343, 111797149.
5. Glycerone phosphate <=> D-Glyceraldehyde 3-phosphate. D-Glyceraldehyde 3-phosphate <=> Glycerone phosphate (R01015, EC 5.3.1.1). Catalysed by triosephosphate isomerase (TIM): 111776843, 111777427, 111794477, 111794478, 111795181.
6. D-Glyceraldehyde 3-phosphate <=> 3-Phospho-D-glyceroyl phosphate. D-Glyceraldehyde 3-phosphate + Orthophosphate + NAD+ <=> 3-Phospho-D-glyceroyl phosphate + NADH + H+ (R01061, EC 1.2.1.12). Catalysed by glyceraldehyde 3-phosphate dehydrogenase (phosphorylating): 111782639, 111782640, 111776302, 111777887, 111811116, 111808987, 111792637, 111794774, 111802536, 111802537, 111808990.
7. 3-Phospho-D-glyceroyl phosphate <=> 3-Phospho-D-glycerate. ATP + 3-Phospho-D-glycerate <=> ADP + 3-Phospho-D-glyceroyl phosphate (R01512, EC 2.7.2.3). Catalysed by phosphoglycerate kinase: 111777476, 111791800, 111792135, 111794773, 111811554.
8. 3-Phospho-D-glycerate <=> 2-Phospho-D-glycerate. 2-Phospho-D-glycerate <=> 3-Phospho-D-glycerate (R01518, EC 5.4.2.11, 5.4.2.12). Catalysed by 2,3-bisphosphoglycerate-dependent phosphoglycerate mutase: 111782226, 111805259, 111798405; 2,3-bisphosphoglycerate-independent phosphoglycerate mutase: 111781725, 111804059; 2,3-bisphosphoglycerate-dependent phosphoglycerate mutase: 111795716.
9. 2-Phospho-D-glycerate <=> Phosphoenolpyruvate. 2-Phospho-D-glycerate <=> Phosphoenolpyruvate + H2O (R00658, EC 4.2.1.11). Catalysed by enolase 1/2/3: 111781810, ENO1 (111793952), LOS2 (111803558), 111810204, ENOC (111789315).
10. Phosphoenolpyruvate => Pyruvate. ATP + Pyruvate <=> ADP + Phosphoenolpyruvate (R00200, EC 2.7.1.40). Catalysed by pyruvate kinase: 111782045, 111781948, 111778687, 111779961, 111777260, PKP-ALPHA (111807252), 111795075, 111810026, 111810746, 111811460, 111801543, 111801633, 111803875, 111795427.

Gluconeogenesis, oxaloacetate => fructose-6P (module M00003, complete in this genome):
1. Oxaloacetate => Phosphoenolpyruvate. ATP + Oxaloacetate <=> ADP + Phosphoenolpyruvate + CO2 (R00341, EC 4.1.1.49). Catalysed by phosphoenolpyruvate carboxykinase (ATP): 111788715, 111781678, 111804276, 111799932, 111810304.
2. Phosphoenolpyruvate <=> 2-Phospho-D-glycerate. Reaction R00658 (111781810, ENO1, LOS2, 111810204, ENOC), as in step 9 of module M00001.
3. 2-Phospho-D-glycerate <=> 3-Phospho-D-glycerate. Reaction R01518 (111782226, 111805259, 111798405, 111781725, 111804059, 111795716), as in step 8 of module M00001.
4. 3-Phospho-D-glycerate <=> 3-Phospho-D-glyceroyl phosphate. Reaction R01512 (111777476, 111791800, 111792135, 111794773, 111811554), as in step 7 of module M00001.
5. 3-Phospho-D-glyceroyl phosphate <=> D-Glyceraldehyde 3-phosphate. Reaction R01061 (111782639, 111782640, 111776302, 111777887, 111811116, 111808987, 111792637, 111794774, 111802536, 111802537, 111808990), as in step 6 of module M00001.
6. D-Glyceraldehyde 3-phosphate <=> Glycerone phosphate. Reaction R01015 (111776843, 111777427, 111794477, 111794478, 111795181), as in step 5 of module M00001.
7. Glycerone phosphate + D-Glyceraldehyde 3-phosphate <=> D-Fructose 1,6-bisphosphate. Reaction R01068 (111786486, 111787723, 111781867, 111784549, 111784315, 111776953, 111791807, 111803562, 111795850, 111800274, 111808343, 111797149), as in step 4 of module M00001.
8. D-Fructose 1,6-bisphosphate => D-Fructose 6-phosphate. D-Fructose 1,6-bisphosphate + H2O <=> D-Fructose 6-phosphate + Orthophosphate (R00762, EC 3.1.3.11). Catalysed by fructose-1,6-bisphosphatase I: 111781510, 111782221, FBP (111787633), 111811144, 111803306, 111797519.

Pyruvate oxidation, pyruvate => acetyl-CoA (module M00307, complete in this genome):
1. Pyruvate + Thiamin diphosphate => 2-(alpha-Hydroxyethyl)thiamine diphosphate. Pyruvate + Thiamin diphosphate <=> 2-(alpha-Hydroxyethyl)thiamine diphosphate + CO2 (R00014, EC 1.2.4.1, 4.1.1.1). Catalysed by pyruvate dehydrogenase E1 component subunit alpha: 111798266, 111806885, 111806057, 111807184; pyruvate dehydrogenase E1 component subunit beta: 111778688, 111801954, 111807036; pyruvate decarboxylase: 111782238, 111788461, 111781622, 111804104, 111791899, 111803735, 111800552.
2. 2-(alpha-Hydroxyethyl)thiamine diphosphate + Enzyme N6-(lipoyl)lysine <=> [Dihydrolipoyllysine-residue acetyltransferase] S-acetyldihydrolipoyllysine + Thiamin diphosphate (R03270, EC 1.2.4.1). Catalysed by pyruvate dehydrogenase E1 component subunit alpha: 111798266, 111806885, 111806057, 111807184; pyruvate dehydrogenase E1 component subunit beta: 111778688, 111801954, 111807036.
3. [Dihydrolipoyllysine-residue acetyltransferase] S-acetyldihydrolipoyllysine <=> Acetyl-CoA + Enzyme N6-(dihydrolipoyl)lysine. Acetyl-CoA + Enzyme N6-(dihydrolipoyl)lysine <=> CoA + [Dihydrolipoyllysine-residue acetyltransferase] S-acetyldihydrolipoyllysine (R02569, EC 2.3.1.12). Catalysed by pyruvate dehydrogenase E2 component (dihydrolipoyllysine-residue acetyltransferase): 111788553, LTA3 (111809724), 111802232, 111790842, 111797543, 111799980, 111789328.
Alternative to steps 1-3: Pyruvate => Acetyl-CoA. Pyruvate + CoA + NAD+ <=> Acetyl-CoA + CO2 + NADH + H+ (R00209, EC 1.2.1.104). Catalysed by pyruvate dehydrogenase E1 component subunit alpha: 111798266, 111806885, 111806057, 111807184; pyruvate dehydrogenase E1 component subunit beta: 111778688, 111801954, 111807036; dihydrolipoyl dehydrogenase: 111778603, 111807385, 111790770, 111800316; pyruvate dehydrogenase E2 component (dihydrolipoyllysine-residue acetyltransferase): 111788553, LTA3, 111802232, 111790842, 111797543, 111799980, 111789328.
4. Enzyme N6-(dihydrolipoyl)lysine <=> Enzyme N6-(lipoyl)lysine. Enzyme N6-(dihydrolipoyl)lysine + NAD+ <=> Enzyme N6-(lipoyl)lysine + NADH + H+ (R07618, EC 1.8.1.4). Catalysed by dihydrolipoyl dehydrogenase: 111778603, 111807385, 111790770, 111800316.

Further reactions:
alpha-D-Glucose <=> beta-D-Glucose (R01602, EC 5.1.3.3). Catalysed by aldose 1-epimerase: 111785879, 111779771, 111793898, 111791381.
beta-D-Glucose => beta-D-Glucose 6-phosphate. ATP + beta-D-Glucose <=> ADP + beta-D-Glucose 6-phosphate (R01600, EC 2.7.1.1). Catalysed by hexokinase: 111777790, 111780007, 111780365, 111805175, HKL3, 111798227, 111792665, 111794881, HXK3, 111792250.
alpha-D-Glucose 6-phosphate <=> beta-D-Glucose 6-phosphate (R02739, EC 5.1.3.15, 5.3.1.9). Catalysed by glucose-6-phosphate 1-epimerase: 111786508, 111810626, 111798647, 111793358, 111790192, 111804908, 111805039, 111799616; glucose-6-phosphate isomerase: 111805518, 111798623, PGI1.
alpha-D-Glucose 6-phosphate <=> beta-D-Fructose 6-phosphate (R02740, EC 5.3.1.9). Catalysed by glucose-6-phosphate isomerase: 111805518, 111798623, PGI1.
D-Fructose 6-phosphate <=> D-Fructose 1,6-bisphosphate. Diphosphate + D-Fructose 6-phosphate <=> Orthophosphate + D-Fructose 1,6-bisphosphate (R00764, EC 2.7.1.90). Catalysed by diphosphate-dependent phosphofructokinase: 111782207, 111788981, 111787948, 111783380, 111779189, 111803962.
D-Glyceraldehyde 3-phosphate => 3-Phospho-D-glycerate. D-Glyceraldehyde 3-phosphate + NADP+ + H2O <=> 3-Phospho-D-glycerate + NADPH + H+ (R01058, EC 1.2.1.9). Catalysed by glyceraldehyde-3-phosphate dehydrogenase (NADP+): 111786186, 111798969, ALDH11A3 (111799231).
2,3-Bisphospho-D-glycerate => 2-Phospho-D-glycerate. 2,3-Bisphospho-D-glycerate + H2O <=> 2-Phospho-D-glycerate + Orthophosphate (R09532, EC 3.1.3.80). Catalysed by multiple inositol-polyphosphate phosphatase / 2,3-bisphosphoglycerate 3-phosphatase: 111802997, 111810208.
Pyruvate <=> Phosphoenolpyruvate. ATP + Pyruvate + Orthophosphate <=> AMP + Phosphoenolpyruvate + Diphosphate (R00206, EC 2.7.9.1). Catalysed by pyruvate, orthophosphate dikinase: PPDK (111789839).
Acetate => Acetyl-CoA. ATP + Acetate + CoA <=> AMP + Diphosphate + Acetyl-CoA (R00235, EC 6.2.1.1). Catalysed by acetyl-CoA synthetase: 111790836, 111808731, 111792670; acetate/butyrate---CoA ligase: 111791747, 111799968.
2-(alpha-Hydroxyethyl)thiamine diphosphate => Acetaldehyde. Acetaldehyde + Thiamin diphosphate <=> 2-(alpha-Hydroxyethyl)thiamine diphosphate (R00755, EC 4.1.1.1). Catalysed by pyruvate decarboxylase: 111782238, 111788461, 111781622, 111804104, 111791899, 111803735, 111800552.
Acetaldehyde <=> Acetate. Acetaldehyde + NAD+ + H2O <=> Acetate + NADH + H+ (R00710, EC 1.2.1.3). Catalysed by aldehyde dehydrogenase (NAD+): 111798692, 111794107, ALDH3F1 (111809857), 111794737, 111796560, 111797007, 111805898, 111789311; aldehyde dehydrogenase family 7 member A1: ALDH7B4 (111807264).
(S)-Lactate <=> Pyruvate. (S)-Lactate + NAD+ <=> Pyruvate + NADH + H+ (R00703, EC 1.1.1.27). Catalysed by L-lactate dehydrogenase: 111808196, 111795690.
Ethanol <=> Acetaldehyde. Ethanol + NADP+ <=> Acetaldehyde + NADPH + H+ (R00746, EC 1.1.1.2). Catalysed by alcohol dehydrogenase (NADP+): 111804425, 111782335, 111800188.
Ethanol <=> Acetaldehyde. Ethanol + NAD+ <=> Acetaldehyde + NADH + H+ (R00754, EC 1.1.1.1). Catalysed by alcohol dehydrogenase: 111783136, 111783963, 111795996; S-(hydroxymethyl)glutathione dehydrogenase / alcohol dehydrogenase: 111778671, 111805544, 111807380, 111805507, 111805508, 111805509, 111805510; alcohol dehydrogenase class-P: 111785500, 111785507, 111785515, 111788052, ADH1 (111796495).
D-Glucose 1-phosphate <=> alpha-D-Glucose 6-phosphate (R00959, EC 5.4.2.2). Catalysed by phosphoglucomutase: 111795557, 111808702, 111802614, PGM3 (111808311).

Compounds on the reference map, across all species:
Pyruvate; Acetyl-CoA; D-Glucose; Acetate; Oxaloacetate; Thiamin diphosphate; Phosphoenolpyruvate; Acetaldehyde; D-Fructose 6-phosphate; D-Glucose 1-phosphate; Glycerone phosphate; D-Glyceraldehyde 3-phosphate; (S)-Lactate; 3-Phospho-D-glycerate; beta-D-Glucose; 3-Phospho-D-glyceroyl phosphate; alpha-D-Glucose; D-Fructose 1,6-bisphosphate; Ethanol; 2-Phospho-D-glycerate; alpha-D-Glucose 6-phosphate; 2,3-Bisphospho-D-glycerate; beta-D-Glucose 6-phosphate; Salicin; 2-(alpha-Hydroxyethyl)thiamine diphosphate; Arbutin; Arbutin 6-phosphate; Salicin 6-phosphate; Enzyme N6-(lipoyl)lysine; Enzyme N6-(dihydrolipoyl)lysine; [Dihydrolipoyllysine-residue acetyltransferase] S-acetyldihydrolipoyllysine

Modules complete in this genome:
Glycolysis, core module involving three-carbon compounds (M00002)
Gluconeogenesis, oxaloacetate => fructose-6P (M00003)
Glycolysis (Embden-Meyerhof pathway), glucose => pyruvate (M00001)
Pyruvate oxidation, pyruvate => acetyl-CoA (M00307)

Related pathways:
Citrate cycle (TCA cycle); Pentose phosphate pathway; Starch and sucrose metabolism; Pyruvate metabolism; Propanoate metabolism; Carbon fixation by Calvin cycle
